Murein Biosynthesis in Thermicanus aegyptius DSM 12793
Subsystem of EMBL GEMs Thermicanus aegyptius DSM 12793, a genome-scale metabolic model of Thermicanus aegyptius DSM 12793. It holds 10 reactions and 4 genes.
The model file names no subsystems; reactions are grouped by the subsystem or pathway that their identifiers have in BiGG, VMH, KEGG or MetaCyc, so a group may be only a fragment of its pathway.

reaction | equation | compartment | EC | gene rule | PMID
Murein polymerizing transglycosylase | 2 Undecaprenyl-diphospho-N-acetylmuramoyl-(N-acetylglucosamine)-L-ala-D-glu-meso-2,6-diaminopimeloyl-D-ala-D-ala [cytosol] -> 2 H+ [cytosol] + 2 Undecaprenyl diphosphate [cytosol] + Two linked disacharide pentapeptide murein units (uncrosslinked, middle of chain) [periplasm] | several | - | WP_028986866.1 or WP_039944548.1 | -
Murein crosslinking transpeptidase 1A:(A2pm->D-ala) (periplasm) | Two linked disacharide pentapeptide murein units (uncrosslinked, middle of chain) -> D-Alanine + Two disacharide linked murein units, pentapeptide crosslinked tetrapeptide (A2pm->D-ala) (middle of chain) | periplasm | - | WP_028987398.1 | -
Murein D,D-carboxypeptidase (murein5px4p) (periplasm) | H2O + Two disacharide linked murein units, pentapeptide crosslinked tetrapeptide (A2pm->D-ala) (middle of chain) -> D-Alanine + Two disacharide linked murein units, tetrapeptide corsslinked tetrapeptide (A2pm->D-ala) (middle of chain) | periplasm | 3.4.16.4 | WP_028988444.1 | -
Murein crosslinking transpeptidase 1B:(A2pm->A2pm) (periplasm) | Two linked disacharide pentapeptide murein units (uncrosslinked, middle of chain) -> D-Alanyl-D-alanine + Two disacharide linked murein units, pentapeptide corsslinked tripeptide (A2pm->A2pm) (middle of chain) | periplasm | - | WP_028987398.1 | -
Murein L,D-carboxypeptidase (murein5px3p) (periplasm) | H2O + Two disacharide linked murein units, pentapeptide corsslinked tripeptide (A2pm->A2pm) (middle of chain) -> D-Alanyl-D-alanine + Two disacharide linked murein units, tripeptide crosslinked tripeptide (A2pm->A2pm) (middle of chain) | periplasm | 3.4.17.13 | - | -
Murein D,D-carboxypeptidase (murein5p5p) (periplasm) | H2O + Two linked disacharide pentapeptide murein units (uncrosslinked, middle of chain) -> D-Alanine + Two linked disacharide pentapeptide and tetrapeptide murein units (uncrosslinked, middle of chain) | periplasm | 3.4.16.4 | WP_028988444.1 | -
Murein D,D-carboxypeptidase (murein5p4p) (periplasm) | H2O + Two linked disacharide pentapeptide and tetrapeptide murein units (uncrosslinked, middle of chain) -> D-Alanine + Two linked disacharide tetrapeptide murein units (uncrosslinked, middle of chain) | periplasm | 3.4.16.4 | WP_028988444.1 | -
Murein polymerizing transglycosylase 2 (three linked units) | Undecaprenyl-diphospho-N-acetylmuramoyl-(N-acetylglucosamine)-L-ala-D-glu-meso-2,6-diaminopimeloyl-D-ala-D-ala [cytosol] + Two linked disacharide pentapeptide murein units (uncrosslinked, middle of chain) [periplasm] -> H+ [cytosol] + Undecaprenyl diphosphate [cytosol] + Three linked disacharide pentapeptide murein units (uncrosslinked, middle of chain) [periplasm] | several | - | - | -
Murein crosslinking transpeptidase 1A:(A2pm->D-ala) (periplasm) | Three linked disacharide pentapeptide murein units (uncrosslinked, middle of chain) -> 2 D-Alanine + Three disacharide linked murein units (pentapeptide crosslinked tetrapeptide (A2pm->D-ala) tetrapeptide corsslinked tetrapeptide (A2pm->D-ala)) (middle of chain) | periplasm | - | WP_028987398.1 | -
Murein D,D-carboxypeptidase (murein5px4px4p) (periplasm) | H2O + Three disacharide linked murein units (pentapeptide crosslinked tetrapeptide (A2pm->D-ala) tetrapeptide corsslinked tetrapeptide (A2pm->D-ala)) (middle of chain) -> D-Alanine + Three disacharide linked murein units (tetrapeptide crosslinked tetrapeptide (A2pm->D-ala) & tetrapeptide corsslinked tetrapeptide (A2pm->D-ala)) (middle of chain) | periplasm | 3.4.16.4 | WP_028988444.1 | -